Histidine biosynthesis in Oceanidesulfovibrio marinus CS1

Genome GCF_013085545.1 (Thermodesulfobacteriota); 10 of 11 orthologous groups present.

- PrsA, Phosphoribosylpyrophosphate synthetase (COG0462; EC 2.7.6.1): E8L03_RS04600 (WP_144234695.1, 312 aa), E8L03_RS15850 (WP_171267878.1, 306 aa)
- HisG, ATP phosphoribosyltransferase (COG0040; EC 2.4.2.17): E8L03_RS14670 (WP_144234134.1, 293 aa)
- HisI1, Phosphoribosyl-AMP cyclohydrolase (COG0139; EC 3.5.4.19): E8L03_RS14675 (WP_144234133.1, 130 aa)
- HisA, Phosphoribosylformimino-5-aminoimidazole carboxamide ribonucleotide (ProFAR) isomerase (COG0106; EC 5.3.1.16): E8L03_RS02090 (WP_144305511.1, 247 aa)
- HisF, Imidazole glycerol-phosphate, synthase subunit (COG0107; EC 4.3.2.10): E8L03_RS16400 (WP_171267947.1, 259 aa)
- HisH, Imidazole glycerol-phosphate synthase, glutamine amidotransferase subunit (COG0118; EC 4.3.2.10): E8L03_RS16405 (WP_144306356.1, 213 aa)
- HisB2, Imidazole glycerol-phosphate dehydratase (COG0131; EC 4.2.1.19): E8L03_RS02100 (WP_144305693.1, 199 aa)
- HisB1/GmhB, Histidinol phosphatase, HAD superfamily (COG0241; EC 3.1.3.15): E8L03_RS13400 (WP_171267626.1, 405 aa)
- HIS2, Histidinol phosphatase, PHP family (COG1387; EC 3.1.3.15): E8L03_RS09085 (WP_167512289.1, 274 aa), E8L03_RS17905 (WP_144305108.1, 219 aa), E8L03_RS20650 (WP_171268380.1, 229 aa)
- HisD, Histidinol dehydrogenase (COG0141; EC 1.1.1.23): E8L03_RS08970 (WP_171267148.1, 439 aa)
Not found in this genome: HisI2 (COG0140)
